Riboflavin biosynthesis in Epidermidibacterium keratini

Class: Cofactor biosynthesis. Proteins placed by automatic annotation (unreviewed entries).

Sub-pathway: 2-hydroxy-3-oxobutyl phosphate from D-ribulose 5-phosphate
Step 1 of 1: 3,4-dihydroxy-2-butanone-4-phosphate synthase (EC 4.1.99.12); GTP cyclohydrolase II (EC 3.5.4.25). Genes: ribBA (EK0264_00945, A0A7L4YHS2)
  D-ribulose 5-phosphate = (2S)-2-hydroxy-3-oxobutyl phosphate + formate + H(+) [RHEA:18457]
  GTP + 4 H2O = 2,5-diamino-6-hydroxy-4-(5-phosphoribosylamino)-pyrimidine + formate + 2 phosphate + 3 H(+) [RHEA:23704]

Sub-pathway: 5-amino-6-(D-ribitylamino)uracil from GTP
Step 2 of 4: diaminohydroxyphosphoribosylaminopyrimidine deaminase (EC 3.5.4.26); 5-amino-6-(5-phosphoribosylamino)uracil reductase (EC 1.1.1.193). Genes: ribD (EK0264_00955, A0A7L4YKE5)
  2,5-diamino-6-hydroxy-4-(5-phosphoribosylamino)-pyrimidine + H2O + H(+) = 5-amino-6-(5-phospho-D-ribosylamino)uracil + NH4(+) [RHEA:21868]
  5-amino-6-(5-phospho-D-ribitylamino)uracil + NADP(+) = 5-amino-6-(5-phospho-D-ribosylamino)uracil + NADPH + H(+) [RHEA:17845]

Sub-pathway: riboflavin from 2-hydroxy-3-oxobutyl phosphate and 5-amino-6-(D-ribitylamino)uracil
Step 1 of 2: 6,7-dimethyl-8-ribityllumazine synthase (EC 2.5.1.78). Genes: ribH (EK0264_00940, A0A7L4YHF9)
  (2S)-2-hydroxy-3-oxobutyl phosphate + 5-amino-6-(D-ribitylamino)uracil = 6,7-dimethyl-8-(1-D-ribityl)lumazine + phosphate + 2 H2O + H(+) [RHEA:26152]
